Entner-Doudoroff pathway in Polystyrenella longa Pla110

Genome GCF_007750395.1 (Planctomycetota); 1 of 1 orthologous groups present.

- Eda, 2-keto-3-deoxy-6-phosphogluconate aldolase (COG0800; EC 4.1.2.14): Pla110_RS16130 (WP_144997084.1, 216 aa)
  2-dehydro-3-deoxy-6-phospho-D-gluconate = D-glyceraldehyde 3-phosphate + pyruvate
